# Tryptophan metabolism - Fluviicola taffensis
KEGG pathway fte00380
Organism: Fluviicola taffensis (Prokaryotes > Bacteria > Bacteroidota > Fluviicola)
Derived from the reference map by orthology, which does not show that the pathway is active here.
Class: Metabolism > Amino acid metabolism

Tryptophan metabolism, tryptophan => kynurenine => 2-aminomuconate (module M00038, partly present):
1) L-Tryptophan => L-Formylkynurenine. L-Tryptophan + Oxygen <=> L-Formylkynurenine (R00678, EC 1.13.11.11). Catalysed by tryptophan 2,3-dioxygenase: Fluta_1677, Fluta_3189.
2) L-Formylkynurenine => L-Kynurenine. Reaction R01959. No gene is listed for this step.
3) L-Kynurenine => 3-Hydroxy-L-kynurenine. L-Kynurenine + Oxygen + NADPH + H+ <=> 3-Hydroxy-L-kynurenine + NADP+ + H2O (R01960, EC 1.14.13.9). Catalysed by kynurenine 3-monooxygenase: Fluta_1606.
4) 3-Hydroxy-L-kynurenine => 3-Hydroxyanthranilate. 3-Hydroxy-L-kynurenine + H2O <=> 3-Hydroxyanthranilate + L-Alanine (R02668, EC 3.7.1.3). Catalysed by kynureninase: Fluta_1605.
5) 3-Hydroxyanthranilate => 2-Amino-3-carboxymuconate semialdehyde. 3-Hydroxyanthranilate + Oxygen <=> 2-Amino-3-carboxymuconate semialdehyde (R02665, EC 1.13.11.6). Catalysed by 3-hydroxyanthranilate 3,4-dioxygenase: Fluta_2018.
6) 2-Amino-3-carboxymuconate semialdehyde => 2-Aminomuconate semialdehyde. 2-Amino-3-carboxymuconate semialdehyde <=> 2-Aminomuconate semialdehyde + CO2 (R04323, EC 4.1.1.45). Catalysed by aminocarboxymuconate-semialdehyde decarboxylase: Fluta_2702.
7) 2-Aminomuconate semialdehyde => 2-Aminomuconate. 2-Aminomuconate semialdehyde + NAD+ + H2O <=> 2-Aminomuconate + H+ + NADH (R03889, EC 1.2.1.32). Catalysed by aminomuconate-semialdehyde/2-hydroxymuconate-6-semialdehyde dehydrogenase: Fluta_1400.

Further reactions:
3-Hydroxyanthranilate => Cinnavalininate. 2 3-Hydroxyanthranilate + 4 Oxygen <=> Cinnavalininate + 2 Superoxide + 2 Hydrogen peroxide + 2 H+ (R02670, EC 1.11.1.6). Catalysed by catalase: Fluta_1358.
Indole-3-acetaldehyde => Indole-3-acetate. Indole-3-acetaldehyde + NAD+ + H2O <=> Indole-3-acetate + NADH + H+ (R02678, EC 1.2.1.3). Catalysed by aldehyde dehydrogenase (NAD+): Fluta_1926, Fluta_3088.
L-Formylkynurenine => Formylanthranilate. L-Formylkynurenine + H2O <=> Formylanthranilate + L-Alanine (R03936, EC 3.7.1.3). Catalysed by kynureninase: Fluta_1605.
L-Kynurenine => Anthranilate. L-Kynurenine + H2O <=> Anthranilate + L-Alanine (R00987, EC 3.7.1.3). Catalysed by kynureninase: Fluta_1605.
2-Oxoadipate => Glutaryl-CoA. 2-Oxoadipate + CoA + NAD+ <=> Glutaryl-CoA + CO2 + NADH + H+ (R01933, EC 1.2.1.-). Catalysed by dihydrolipoyl dehydrogenase: Fluta_2255, Fluta_2749, Fluta_3279; 2-oxoglutarate dehydrogenase E2 component (dihydrolipoamide succinyltransferase): Fluta_1300, Fluta_2651.
Glutaryl-CoA => Crotonoyl-CoA. Glutaryl-CoA + Electron-transferring flavoprotein <=> Crotonoyl-CoA + Reduced electron-transferring flavoprotein + CO2 (R02488, EC 1.3.8.6). Catalysed by glutaryl-CoA dehydrogenase: Fluta_0483, Fluta_1346.
Acetoacetyl-CoA => Acetyl-CoA. 2 Acetyl-CoA <=> CoA + Acetoacetyl-CoA (R00238, EC 2.3.1.9). Catalysed by acetyl-CoA C-acetyltransferase: Fluta_3439.
2-Aminomuconate => gamma-Oxalocrotonate. 2-Aminomuconate + H2O <=> gamma-Oxalocrotonate + Ammonia (R03887, EC 3.5.99.5). Catalysed by 2-aminomuconate deaminase: Fluta_1229.
5-Hydroxyindoleacetaldehyde => 5-Hydroxyindoleacetate. 5-Hydroxyindoleacetaldehyde + NAD+ + H2O <=> 5-Hydroxyindoleacetate + H+ + NADH (R04903, EC 1.2.1.3). Catalysed by aldehyde dehydrogenase (NAD+): Fluta_1926, Fluta_3088.
